One subsystem of AGORA2 Ruminococcus lactaris ATCC 29176, a genome-scale metabolic model of Ruminococcus lactaris ATCC 29176, version 2.01: 4 reactions and 2 genes.

1. D-Fructose 1-Phosphate D-Glyceraldehyde-3-Phosphate-Lyase, EC 4.1.2.13
   D-Fructose 1-phosphate <=> Dihydroxyacetone phosphate + D-Glyceraldehyde  (cytosol)
   Genes: 471875.6.peg.1543
   Rhea 30854; KEGG R02568; MetaNetX MNXR99460

2. D-mannitol dehydrogenase, EC 1.1.1.67, 1.1.1.11
   D-Mannitol + Nicotinamide adenine dinucleotide <=> D-Fructose + proton + Nicotinamide adenine dinucleotide - reduced  (cytosol)
   MetaNetX MNXR79224

3. Hexokinase (D-Fructose:ATP), EC 2.7.1.1, 2.7.1.4
   ATP + D-Fructose => ADP + D-Fructose 6-phosphate + proton  (cytosol)
   KEGG R00867; MetaNetX MNXR100614

4. Phosphomannomutase, EC 5.4.2.8
   D-Mannose 1-phosphate <=> D-Mannose 6-phosphate  (cytosol)
   Genes: 471875.6.peg.401
   Rhea 11143; KEGG R01818; MetaNetX MNXR101729

Genes: 471875.6.peg.1543, 471875.6.peg.401

Subsystem: Fructose and mannose metabolism